Organism: Rattus norvegicus

Inferred computationally, by protein orthology, from the curated human pathway; names of forms and residue numbers follow that pathway's proteins.

Steps (the source gives no order):

1. Thyroxine is deiodinated to triiodothyronine
NADPH + H+ + T4 → NADP+ + I- + T3
Takes place in: cytosol
Catalyst: DIO dimer [endoplasmic reticulum membrane], thyroxine 5'-deiodinase activity (EC 1.21.99.4)
Where:
  T4 = L-thyroxine zwitterion
  I- = iodide
  T3 = 3,3',5-triiodo-L-thyronine zwitterion
  DIO dimer = any of DIO1 dimer, DIO2 homodimer
  DIO1 dimer = complex of 2 DIO1
  DIO2 homodimer = complex of 2 DIO2
PMID: 1400883
Follows, from another pathway: Two DITs combine to form thyroxine

2. Thyroxine is deiodinated to reverse triiodothyronine (RT3)
NADPH + H+ + T4 → NADP+ + I- + T3
Takes place in: cytosol
Catalyst: DIO3 dimer [plasma membrane], thyroxine 5-deiodinase activity (EC 1.21.99.3)
Where:
  DIO3 dimer = complex of 2 DIO3
PMID: 7593630, 12419801

Genes (3): Dio1, Dio2, Dio3

Pathway: Regulation of thyroid hormone activity
Reactome R-RNO-350864; GO: thyroid hormone metabolic process (GO:0042403)

Part of: Thyroxine biosynthesis

PMID: 17016550